Tetrahydrofolate biosynthesis in Oceanispirochaeta crateris

Class: Cofactor biosynthesis. Proteins placed by automatic annotation (unreviewed entries).

Other members. Genes: folK (EXM22_06080, A0A5C1QHG4), folK (EXM22_07235, A0A5C1QLF2)
